Riboflavin biosynthesis in Imtechella halotolerans K1

Class: Cofactor biosynthesis. Proteins placed by automatic annotation (unreviewed entries).

Sub-pathway: 2-hydroxy-3-oxobutyl phosphate from D-ribulose 5-phosphate
Step 1 of 1: 3,4-dihydroxy-2-butanone-4-phosphate synthase (EC 4.1.99.12). Genes: ribB (W5A_09435, I0WCC5)
  D-ribulose 5-phosphate = (2S)-2-hydroxy-3-oxobutyl phosphate + formate + H(+) [RHEA:18457]

Sub-pathway: 5-amino-6-(D-ribitylamino)uracil from GTP
Step 2 of 4: diaminohydroxyphosphoribosylaminopyrimidine deaminase (EC 3.5.4.26); 5-amino-6-(5-phosphoribosylamino)uracil reductase (EC 1.1.1.193). Genes: W5A_06600 (I0WFQ2)
  2,5-diamino-6-hydroxy-4-(5-phosphoribosylamino)-pyrimidine + H2O + H(+) = 5-amino-6-(5-phospho-D-ribosylamino)uracil + NH4(+) [RHEA:21868]
  5-amino-6-(5-phospho-D-ribitylamino)uracil + NADP(+) = 5-amino-6-(5-phospho-D-ribosylamino)uracil + NADPH + H(+) [RHEA:17845]

Sub-pathway: riboflavin from 2-hydroxy-3-oxobutyl phosphate and 5-amino-6-(D-ribitylamino)uracil
Step 1 of 2: 6,7-dimethyl-8-ribityllumazine synthase (EC 2.5.1.78). Genes: ribH (W5A_12786, I0W7L7)
  (2S)-2-hydroxy-3-oxobutyl phosphate + 5-amino-6-(D-ribitylamino)uracil = 6,7-dimethyl-8-(1-D-ribityl)lumazine + phosphate + 2 H2O + H(+) [RHEA:26152]
